A KEGG organism pathway
Organism: Brevibacillus gelatini (Prokaryotes > Bacteria > Bacilli > Brevibacillus)
The steps and any description are KEGG's general ones. This genome's genes are matched to them by orthology.
Only part of this genome's gene assignments is listed here.

## Reactions
- L-Aspartate => 4-Phospho-L-aspartate. ATP + L-Aspartate <=> ADP + 4-Phospho-L-aspartate (R00480, EC 2.7.2.4). Catalysed by aspartate kinase: AAFJ72_17715.
- Sulfate => Adenylyl sulfate. ATP + Sulfate <=> Diphosphate + Adenylyl sulfate (R00529, EC 2.7.7.4). Catalysed by sulfate adenylyltransferase: sat (AAFJ72_06510), sat (AAFJ72_15955).
- Pyruvate + L-Aspartate 4-semialdehyde => (2S,4S)-4-Hydroxy-2,3,4,5-tetrahydrodipicolinate. L-Aspartate 4-semialdehyde + Pyruvate <=> (2S,4S)-4-Hydroxy-2,3,4,5-tetrahydrodipicolinate + H2O (R10147, EC 4.3.3.7). Catalysed by 4-hydroxy-tetrahydrodipicolinate synthase: dapA (AAFJ72_12540).
- (2S,4S)-4-Hydroxy-2,3,4,5-tetrahydrodipicolinate => 2,3,4,5-Tetrahydrodipicolinate. 2,3,4,5-Tetrahydrodipicolinate + NAD+ + H2O <=> (2S,4S)-4-Hydroxy-2,3,4,5-tetrahydrodipicolinate + NADH + H+ (R04198, EC 1.17.1.8). Catalysed by 4-hydroxy-tetrahydrodipicolinate reductase: dapB (AAFJ72_10230).
- (2S,4S)-4-Hydroxy-2,3,4,5-tetrahydrodipicolinate => 2,3,4,5-Tetrahydrodipicolinate. 2,3,4,5-Tetrahydrodipicolinate + NADP+ + H2O <=> (2S,4S)-4-Hydroxy-2,3,4,5-tetrahydrodipicolinate + NADPH + H+ (R04199, EC 1.17.1.8). Catalysed by 4-hydroxy-tetrahydrodipicolinate reductase: dapB.

## Other genes on the map
- AAFJ72_12550: aspartate-semialdehyde dehydrogenase [K00133; EC 1.2.1.11]

This pathway is Monobactam biosynthesis - Brevibacillus gelatini.
KEGG pathway bgel00261
Class: Metabolism > Biosynthesis of other secondary metabolites

Monobactams are beta-lactam antibiotics containing a monocyclic beta-lactam nucleus, which is structurally different from penicillin and cephalosporin core structures with another fused ring. This diagram shows biosynthesis of nocardicin A, a naturally occurring monobactam, via the pentapeptide formed by condensation of L-4-hydroxyphenylglycine (L-pHPG), L-arginine and L-serine. Other naturally occurring monobactams are also shown but the biosynthetic pathway is not yet fully characterized. Sulfazecin and other 3-aminomonobactamic acid derivatives are derived from serine or threonine, and tabtoxinine-beta-lactam is a phytotoxin. Aztreonam, a synthetic monobactam originally isolated as SQ 26,180 from Chromobacterium violaceum, is the first clinically used monobactam.
